# Fatty acid degradation - Shimwellia blattae
KEGG pathway ebt00071
Organism: Shimwellia blattae (Prokaryotes > Bacteria > Enterobacteria > Shimwellia)
The steps and any description are KEGG's general ones. This genome's genes are matched to them by orthology.
Class: Metabolism > Lipid metabolism

beta-Oxidation (module M00087, complete in this genome)
(1) Palmitoyl-CoA => trans-Hexadec-2-enoyl-CoA. Palmitoyl-CoA + FAD <=> trans-Hexadec-2-enoyl-CoA + FADH2 (R01279, EC 1.3.99.-). Catalysed by acyl-CoA dehydrogenase: fadE (EBL_c31350).
(2) trans-Hexadec-2-enoyl-CoA <=> (S)-3-Hydroxyhexadecanoyl-CoA. (S)-3-Hydroxyhexadecanoyl-CoA <=> trans-Hexadec-2-enoyl-CoA + H2O (R04738, EC 4.2.1.17). Catalysed by enoyl-CoA hydratase: paaF (EBL_c16610); 3-hydroxyacyl-CoA dehydrogenase / enoyl-CoA hydratase / 3-hydroxybutyryl-CoA epimerase: fadJ (EBL_c12140); 3-hydroxyacyl-CoA dehydrogenase / enoyl-CoA hydratase / 3-hydroxybutyryl-CoA epimerase / enoyl-CoA isomerase: fadB (EBL_c37460).
(3) (S)-3-Hydroxyhexadecanoyl-CoA <=> 3-Oxopalmitoyl-CoA. (S)-3-Hydroxyhexadecanoyl-CoA + NAD+ <=> 3-Oxopalmitoyl-CoA + NADH + H+ (R04737, EC 1.1.1.35). Catalysed by 3-hydroxyacyl-CoA dehydrogenase / enoyl-CoA hydratase / 3-hydroxybutyryl-CoA epimerase: fadJ; 3-hydroxyacyl-CoA dehydrogenase / enoyl-CoA hydratase / 3-hydroxybutyryl-CoA epimerase / enoyl-CoA isomerase: fadB.
(4) 3-Oxopalmitoyl-CoA <=> Tetradecanoyl-CoA + Acetyl-CoA. Tetradecanoyl-CoA + Acetyl-CoA <=> CoA + 3-Oxopalmitoyl-CoA (R03991, EC 2.3.1.16). Catalysed by acetyl-CoA acyltransferase: fadI (EBL_c12130), fadA (EBL_c37470).
(5) Tetradecanoyl-CoA => trans-Tetradec-2-enoyl-CoA. Tetradecanoyl-CoA + FAD <=> trans-Tetradec-2-enoyl-CoA + FADH2 (R03990, EC 1.3.99.-). Catalysed by acyl-CoA dehydrogenase: fadE.
(6) trans-Tetradec-2-enoyl-CoA <=> (S)-3-Hydroxytetradecanoyl-CoA. (S)-3-Hydroxytetradecanoyl-CoA <=> trans-Tetradec-2-enoyl-CoA + H2O (R04740, EC 4.2.1.17). Catalysed by enoyl-CoA hydratase: paaF; 3-hydroxyacyl-CoA dehydrogenase / enoyl-CoA hydratase / 3-hydroxybutyryl-CoA epimerase: fadJ; 3-hydroxyacyl-CoA dehydrogenase / enoyl-CoA hydratase / 3-hydroxybutyryl-CoA epimerase / enoyl-CoA isomerase: fadB.
(7) (S)-3-Hydroxytetradecanoyl-CoA <=> 3-Oxotetradecanoyl-CoA. (S)-3-Hydroxytetradecanoyl-CoA + NAD+ <=> 3-Oxotetradecanoyl-CoA + NADH (R04739, EC 1.1.1.35). Catalysed by 3-hydroxyacyl-CoA dehydrogenase / enoyl-CoA hydratase / 3-hydroxybutyryl-CoA epimerase: fadJ; 3-hydroxyacyl-CoA dehydrogenase / enoyl-CoA hydratase / 3-hydroxybutyryl-CoA epimerase / enoyl-CoA isomerase: fadB.
(8) 3-Oxotetradecanoyl-CoA <=> Lauroyl-CoA + Acetyl-CoA. Lauroyl-CoA + Acetyl-CoA <=> CoA + 3-Oxotetradecanoyl-CoA (R03858, EC 2.3.1.16). Catalysed by acetyl-CoA acyltransferase: fadI, fadA.
(9) Lauroyl-CoA => 2-trans-Dodecenoyl-CoA. Lauroyl-CoA + FAD <=> 2-trans-Dodecenoyl-CoA + FADH2 (R03857, EC 1.3.99.-). Catalysed by acyl-CoA dehydrogenase: fadE.
(10) 2-trans-Dodecenoyl-CoA <=> (S)-3-Hydroxydodecanoyl-CoA. (S)-3-Hydroxydodecanoyl-CoA <=> 2-trans-Dodecenoyl-CoA + H2O (R04170, EC 4.2.1.17). Catalysed by enoyl-CoA hydratase: paaF; 3-hydroxyacyl-CoA dehydrogenase / enoyl-CoA hydratase / 3-hydroxybutyryl-CoA epimerase: fadJ; 3-hydroxyacyl-CoA dehydrogenase / enoyl-CoA hydratase / 3-hydroxybutyryl-CoA epimerase / enoyl-CoA isomerase: fadB.
(11) (S)-3-Hydroxydodecanoyl-CoA <=> 3-Oxododecanoyl-CoA. (S)-3-Hydroxydodecanoyl-CoA + NAD+ <=> 3-Oxododecanoyl-CoA + NADH + H+ (R04741, EC 1.1.1.35). Catalysed by 3-hydroxyacyl-CoA dehydrogenase / enoyl-CoA hydratase / 3-hydroxybutyryl-CoA epimerase: fadJ; 3-hydroxyacyl-CoA dehydrogenase / enoyl-CoA hydratase / 3-hydroxybutyryl-CoA epimerase / enoyl-CoA isomerase: fadB.
(12) 3-Oxododecanoyl-CoA <=> Decanoyl-CoA + Acetyl-CoA. Decanoyl-CoA + Acetyl-CoA <=> CoA + 3-Oxododecanoyl-CoA (R04742, EC 2.3.1.16). Catalysed by acetyl-CoA acyltransferase: fadI, fadA.
(13) Decanoyl-CoA => trans-Dec-2-enoyl-CoA. Decanoyl-CoA + FAD <=> trans-Dec-2-enoyl-CoA + FADH2 (R04754, EC 1.3.99.-). Catalysed by acyl-CoA dehydrogenase: fadE.
(14) trans-Dec-2-enoyl-CoA <=> (S)-Hydroxydecanoyl-CoA. (S)-Hydroxydecanoyl-CoA <=> trans-Dec-2-enoyl-CoA + H2O (R04744, EC 4.2.1.17). Catalysed by enoyl-CoA hydratase: paaF; 3-hydroxyacyl-CoA dehydrogenase / enoyl-CoA hydratase / 3-hydroxybutyryl-CoA epimerase: fadJ; 3-hydroxyacyl-CoA dehydrogenase / enoyl-CoA hydratase / 3-hydroxybutyryl-CoA epimerase / enoyl-CoA isomerase: fadB.
(15) (S)-Hydroxydecanoyl-CoA <=> 3-Oxodecanoyl-CoA. Reaction R04743. No gene is listed for this step.
(16) 3-Oxodecanoyl-CoA <=> Octanoyl-CoA + Acetyl-CoA. Octanoyl-CoA + Acetyl-CoA <=> CoA + 3-Oxodecanoyl-CoA (R03778, EC 2.3.1.16). Catalysed by acetyl-CoA acyltransferase: fadI, fadA.
(17) Octanoyl-CoA => trans-Oct-2-enoyl-CoA. Octanoyl-CoA + FAD <=> trans-Oct-2-enoyl-CoA + FADH2 (R03777, EC 1.3.99.-). Catalysed by acyl-CoA dehydrogenase: fadE.
(18) trans-Oct-2-enoyl-CoA <=> (S)-3-Hydroxyoctanoyl-CoA. (S)-3-Hydroxyoctanoyl-CoA <=> trans-Oct-2-enoyl-CoA + H2O (R04746, EC 4.2.1.17). Catalysed by enoyl-CoA hydratase: paaF; 3-hydroxyacyl-CoA dehydrogenase / enoyl-CoA hydratase / 3-hydroxybutyryl-CoA epimerase: fadJ; 3-hydroxyacyl-CoA dehydrogenase / enoyl-CoA hydratase / 3-hydroxybutyryl-CoA epimerase / enoyl-CoA isomerase: fadB.
(19) (S)-3-Hydroxyoctanoyl-CoA <=> 3-Oxooctanoyl-CoA. (S)-3-Hydroxyoctanoyl-CoA + NAD+ <=> 3-Oxooctanoyl-CoA + NADH + H+ (R04745, EC 1.1.1.35). Catalysed by 3-hydroxyacyl-CoA dehydrogenase / enoyl-CoA hydratase / 3-hydroxybutyryl-CoA epimerase: fadJ; 3-hydroxyacyl-CoA dehydrogenase / enoyl-CoA hydratase / 3-hydroxybutyryl-CoA epimerase / enoyl-CoA isomerase: fadB.
(20) 3-Oxooctanoyl-CoA <=> Hexanoyl-CoA + Acetyl-CoA. Hexanoyl-CoA + Acetyl-CoA <=> CoA + 3-Oxooctanoyl-CoA (R04747, EC 2.3.1.16). Catalysed by acetyl-CoA acyltransferase: fadI, fadA.
(21) Hexanoyl-CoA => trans-Hex-2-enoyl-CoA. Hexanoyl-CoA + FAD <=> trans-Hex-2-enoyl-CoA + FADH2 (R04751, EC 1.3.99.-). Catalysed by acyl-CoA dehydrogenase: fadE.
(22) trans-Hex-2-enoyl-CoA <=> (S)-Hydroxyhexanoyl-CoA. (S)-Hydroxyhexanoyl-CoA <=> trans-Hex-2-enoyl-CoA + H2O (R04749, EC 4.2.1.17). Catalysed by enoyl-CoA hydratase: paaF; 3-hydroxyacyl-CoA dehydrogenase / enoyl-CoA hydratase / 3-hydroxybutyryl-CoA epimerase: fadJ; 3-hydroxyacyl-CoA dehydrogenase / enoyl-CoA hydratase / 3-hydroxybutyryl-CoA epimerase / enoyl-CoA isomerase: fadB.
(23) (S)-Hydroxyhexanoyl-CoA <=> 3-Oxohexanoyl-CoA. (S)-Hydroxyhexanoyl-CoA + NAD+ <=> 3-Oxohexanoyl-CoA + NADH + H+ (R04748, EC 1.1.1.35). Catalysed by 3-hydroxyacyl-CoA dehydrogenase / enoyl-CoA hydratase / 3-hydroxybutyryl-CoA epimerase: fadJ; 3-hydroxyacyl-CoA dehydrogenase / enoyl-CoA hydratase / 3-hydroxybutyryl-CoA epimerase / enoyl-CoA isomerase: fadB.
(24) 3-Oxohexanoyl-CoA <=> Butanoyl-CoA + Acetyl-CoA. Acetyl-CoA + Butanoyl-CoA <=> CoA + 3-Oxohexanoyl-CoA (R01177, EC 2.3.1.16, 2.3.1.9). Catalysed by acetyl-CoA C-acetyltransferase: thlA (EBL_c31010), yqeF (EBL_c07850); acetyl-CoA acyltransferase: fadI, fadA.
(25) Butanoyl-CoA => Crotonoyl-CoA. Butanoyl-CoA + FAD <=> FADH2 + Crotonoyl-CoA (R01175, EC 1.3.99.-). Catalysed by acyl-CoA dehydrogenase: fadE.
(26) Crotonoyl-CoA <=> (S)-3-Hydroxybutanoyl-CoA. (S)-3-Hydroxybutanoyl-CoA <=> Crotonoyl-CoA + H2O (R03026, EC 4.2.1.17). Catalysed by enoyl-CoA hydratase: paaF; 3-hydroxyacyl-CoA dehydrogenase / enoyl-CoA hydratase / 3-hydroxybutyryl-CoA epimerase: fadJ; 3-hydroxyacyl-CoA dehydrogenase / enoyl-CoA hydratase / 3-hydroxybutyryl-CoA epimerase / enoyl-CoA isomerase: fadB.
(27) (S)-3-Hydroxybutanoyl-CoA <=> Acetoacetyl-CoA. (S)-3-Hydroxybutanoyl-CoA + NAD+ <=> Acetoacetyl-CoA + NADH + H+ (R01975, EC 1.1.1.35). Catalysed by 3-hydroxyacyl-CoA dehydrogenase / enoyl-CoA hydratase / 3-hydroxybutyryl-CoA epimerase: fadJ; 3-hydroxyacyl-CoA dehydrogenase / enoyl-CoA hydratase / 3-hydroxybutyryl-CoA epimerase / enoyl-CoA isomerase: fadB.
(28) Acetoacetyl-CoA <=> Acetyl-CoA. 2 Acetyl-CoA <=> CoA + Acetoacetyl-CoA (R00238, EC 2.3.1.16, 2.3.1.9). Catalysed by acetyl-CoA C-acetyltransferase: thlA, yqeF; acetyl-CoA acyltransferase: fadI, fadA.

Further reactions
  Hexadecanoic acid <=> Palmitoyl-CoA. ATP + Hexadecanoic acid + CoA <=> AMP + Palmitoyl-CoA + Diphosphate (R01280, EC 6.2.1.3). Catalysed by long-chain-fatty-acid---CoA ligase: EBL_c17760.
  (S)-3-Hydroxybutanoyl-CoA <=> (R)-3-Hydroxybutanoyl-CoA (R03276, EC 5.1.2.3). Catalysed by 3-hydroxyacyl-CoA dehydrogenase / enoyl-CoA hydratase / 3-hydroxybutyryl-CoA epimerase: fadJ; 3-hydroxyacyl-CoA dehydrogenase / enoyl-CoA hydratase / 3-hydroxybutyryl-CoA epimerase / enoyl-CoA isomerase: fadB.
  Acyl-carrier protein + Long-chain fatty acid <=> Long-chain acyl-[acyl-carrier protein]. ATP + Long-chain fatty acid + Acyl-carrier protein <=> AMP + Diphosphate + Long-chain acyl-[acyl-carrier protein] (R01406, EC 6.2.1.20). Catalysed by acyl-[acyl-carrier-protein]-phospholipid O-acyltransferase / long-chain-fatty-acid--[acyl-carrier-protein] ligase: aas (EBL_c07930).
  cis,cis-3,6-Dodecadienoyl-CoA <=> trans,cis-Lauro-2,6-dienoyl-CoA (R04756, EC 5.3.3.8). Catalysed by 3-hydroxyacyl-CoA dehydrogenase / enoyl-CoA hydratase / 3-hydroxybutyryl-CoA epimerase / enoyl-CoA isomerase: fadB.
  Primary alcohol <=> Aldehyde. Primary alcohol + NAD+ <=> Aldehyde + NADH + H+ (R00623, EC 1.1.1.1). Catalysed by alcohol dehydrogenase: EBL_c00780; S-(hydroxymethyl)glutathione dehydrogenase / alcohol dehydrogenase: EBL_c20350; acetaldehyde dehydrogenase / alcohol dehydrogenase: adhE (EBL_c18990); alcohol dehydrogenase: EBL_c29570.
  Oxidized rubredoxin => Reduced rubredoxin. 2 Reduced rubredoxin + NAD+ + H+ <=> 2 Oxidized rubredoxin + NADH (R02000, EC 1.18.1.3). Catalysed by 3-phenylpropionate/trans-cinnamate dioxygenase ferredoxin reductase component: EBL_c05880.

Modules complete in this genome
  beta-Oxidation, acyl-CoA synthesis (M00086)
  beta-Oxidation (M00087)
